9685 (GEMsforTrophicLevels): Transport reactions (part 2 of 22)
Organism: Felis catus
4136 reactions and 595 genes.

140. HMR_2590
   L-carnitine [cytosol] => L-carnitine [mitochondria]
   Genes: ENSFCAG00000013315 or ENSFCAG00000029832
   Evidence: PMID 10460205, 1296165, 16288981, 17466261, 2199597, 6219439, 6361812, 8353366

141. HMR_3026
   L-carnitine [cytosol] <=> L-carnitine [peroxisome]
   Genes: ENSFCAG00000013315
   Evidence: PMID 10460205, 1296165, 16288981, 17466261, 2199597, 6219439, 6361812, 8353366

142. Facilitated Diffusion (r0999)
   L-carnitine [cytosol] + L-palmitoylcarnitine [peroxisome] <=> L-carnitine [peroxisome] + L-palmitoylcarnitine [cytosol]
   Evidence: PMID 14598172, 1735445, 18406340, 1988962, 2351134, 2355017, 6361812, 7892212, 8132483

143. Esterification of Butyrylcoa to Butyrylcarnitine for Transport (C4x)
   butyryl-CoA + L-carnitine <=> CoA + O-butanoylcarnitine  (peroxisome)
   Genes: ENSFCAG00000031699
   Evidence: PMID 11356164

144. Transport of Bytyrylcarnitine from Peroxisomes (C4tcx)
   O-butanoylcarnitine [peroxisome] <=> O-butanoylcarnitine [cytosol]
   Genes: ENSFCAG00000029832

145. Transport of Bytyrylcarnitine into Mitochondrial Matrix (C4tmc)
   O-butanoylcarnitine [cytosol] <=> O-butanoylcarnitine [mitochondria]
   Genes: ENSFCAG00000029832

146. Transport of Butyryl Carnitine (C4CRNtr)
   O-butanoylcarnitine [extracellular] <=> O-butanoylcarnitine [cytosol]

147. Esterification of Of Hexanoylcoa for Transport into Cytosol (C6COAt)
   hexanoyl-CoA + L-carnitine <=> CoA + Hexanoyl Carnitine  (peroxisome)
   Genes: ENSFCAG00000031699

148. Transport of Hexanoylcarnitine into Cytosol (C6CRNtcx)
   Hexanoyl Carnitine [peroxisome] <=> Hexanoyl Carnitine [cytosol]
   Genes: ENSFCAG00000029832

149. Transport of Hexanoyl Carnitine (C6CRNtr)
   Hexanoyl Carnitine [extracellular] <=> Hexanoyl Carnitine [cytosol]

150. Transport of L-Palmitoylcarnitine (PMTCRNte)
   L-palmitoylcarnitine [cytosol] + Na+ [cytosol] => Na+ [extracellular] + L-palmitoylcarnitine [extracellular]
   Genes: ENSFCAG00000013315

151. Transport of L-Palmitoylcarnitine (PMTCRNtr)
   L-palmitoylcarnitine [extracellular] <=> L-palmitoylcarnitine [cytosol]

152. HMR_2777
   L-carnitine [cytosol] <=> L-carnitine [endoplasmic reticulum]
   Genes: ENSFCAG00000013315
   Evidence: PMID 10460205, 1296165, 16288981, 17466261, 2199597, 6219439, 6361812, 8353366

153. Utilized Transport (r2508)
   L-carnitine [endoplasmic reticulum] + palmitate [cytosol] <=> L-carnitine [cytosol] + palmitate [endoplasmic reticulum]
   Evidence: PMID 17466261

154. Facilitated Diffusion (r1003)
   L-carnitine [cytosol] + linoleic-carnitine [peroxisome] => L-carnitine [peroxisome] + linoleic-carnitine [cytosol]
   Evidence: PMID 14598172, 1735445, 18406340, 1988962, 2351134, 2355017, 6361812, 7892212, 8132483

155. Transport of Linoleyl Carnitine, Sodium Symport (LNLCCRNNAt), EC 3.1.1.4
   linoleic-carnitine [cytosol] + Na+ [cytosol] <=> Na+ [extracellular] + linoleic-carnitine [extracellular]

156. Transport of Linoleyl Carnitine, Diffusion (LNLCCRNtd)
   linoleic-carnitine [cytosol] <=> linoleic-carnitine [extracellular]

157. Transport of Linoleyl Carnitine (LNLCCRNtr)
   linoleic-carnitine [extracellular] <=> linoleic-carnitine [cytosol]

158. Facilitated Diffusion (r1008)
   L-carnitine [cytosol] + arachidonyl-carnitine [peroxisome] => arachidonyl-carnitine [cytosol] + L-carnitine [peroxisome]
   Evidence: PMID 14598172, 1735445, 18406340, 1988962, 2351134, 2355017, 6361812, 7892212, 8132483

159. Utilized Transport (r2509)
   L-carnitine [endoplasmic reticulum] + oleate [cytosol] <=> L-carnitine [cytosol] + oleate [endoplasmic reticulum]
   Evidence: PMID 17466261

160. Utilized Transport (r2510)
   L-carnitine [endoplasmic reticulum] + stearidonic acid [cytosol] <=> L-carnitine [cytosol] + stearidonic acid [endoplasmic reticulum]
   Evidence: PMID 17466261

161. Utilized Transport (r2511)
   L-carnitine [endoplasmic reticulum] + linoleate [cytosol] <=> L-carnitine [cytosol] + linoleate [endoplasmic reticulum]
   Evidence: PMID 17466261

162. Utilized Transport (r2512)
   gamma-linolenate [endoplasmic reticulum] + L-carnitine [cytosol] => gamma-linolenate [cytosol] + L-carnitine [endoplasmic reticulum]
   Evidence: PMID 17466261

163. HMR_0403
   ATP [cytosol] + gamma-linolenate [cytosol] + H2O [cytosol] => ADP [cytosol] + gamma-linolenate [extracellular] + H+ [cytosol] + Pi [cytosol]
   Genes: ENSFCAG00000004355
   Evidence: PMID 16858612

164. HMR_0400
   gamma-linolenate [extracellular] => gamma-linolenate [cytosol]
   Genes: ENSFCAG00000002749 or ENSFCAG00000005841 or ENSFCAG00000006032 or ENSFCAG00000006544 or ENSFCAG00000007509 or ENSFCAG00000009168 or ENSFCAG00000024250 or ENSFCAG00000024268 or ENSFCAG00000026257 or ENSFCAG00000028555 or ENSFCAG00000032028 or ENSFCAG00000033501 or ENSFCAG00000036330 or ENSFCAG00000038635
   Evidence: PMID 12883891, 12856180, 11023036, 1554704, 18021224, 4553030, 793184, 8725559, 8781017, 12739169

165. Utilized Transport (r2514)
   L-carnitine [endoplasmic reticulum] + palmitolate [cytosol] <=> L-carnitine [cytosol] + palmitolate [endoplasmic reticulum]
   Evidence: PMID 17466261

166. Utilized Transport (r2513)
   L-carnitine [cytosol] + linolenate [endoplasmic reticulum] => L-carnitine [endoplasmic reticulum] + linolenate [cytosol]
   Evidence: PMID 17466261

167. HMR_0351
   ATP [cytosol] + H2O [cytosol] + linolenate [cytosol] => ADP [cytosol] + H+ [cytosol] + linolenate [extracellular] + Pi [cytosol]
   Genes: ENSFCAG00000004355
   Evidence: PMID 16858612

168. HMR_0348
   linolenate [extracellular] => linolenate [cytosol]
   Genes: ENSFCAG00000002749 or ENSFCAG00000005841 or ENSFCAG00000006032 or ENSFCAG00000006544 or ENSFCAG00000007509 or ENSFCAG00000009168 or ENSFCAG00000024250 or ENSFCAG00000024268 or ENSFCAG00000026257 or ENSFCAG00000028555 or ENSFCAG00000032028 or ENSFCAG00000033501 or ENSFCAG00000036330 or ENSFCAG00000038635
   Evidence: PMID 12883891, 12856180, 11023036, 1554704, 18021224, 4553030, 793184, 8725559, 8781017, 12739169

169. Utilized Transport (r2515)
   dihomo-gamma-linolenate [endoplasmic reticulum] + L-carnitine [cytosol] => dihomo-gamma-linolenate [cytosol] + L-carnitine [endoplasmic reticulum]
   Evidence: PMID 17466261

170. HMR_0407
   ATP [cytosol] + dihomo-gamma-linolenate [cytosol] + H2O [cytosol] => ADP [cytosol] + dihomo-gamma-linolenate [extracellular] + H+ [cytosol] + Pi [cytosol]
   Genes: ENSFCAG00000004355
   Evidence: PMID 16858612

171. HMR_0404
   dihomo-gamma-linolenate [extracellular] => dihomo-gamma-linolenate [cytosol]
   Genes: ENSFCAG00000002749 or ENSFCAG00000005841 or ENSFCAG00000006032 or ENSFCAG00000006544 or ENSFCAG00000007509 or ENSFCAG00000009168 or ENSFCAG00000024250 or ENSFCAG00000024268 or ENSFCAG00000026257 or ENSFCAG00000028555 or ENSFCAG00000032028 or ENSFCAG00000033501 or ENSFCAG00000036330 or ENSFCAG00000038635
   Evidence: PMID 12856180, 12883891, 11023036, 1554704, 18021224, 4553030, 793184, 8725559, 8781017, 12739169

172. Transport of Hexadecenoate (N-C16:1) via Carnitine Antiport (r2514e), EC 2.7.8.27
   L-carnitine [extracellular] + palmitolate [cytosol] <=> L-carnitine [cytosol] + palmitolate [extracellular]
   Evidence: PMID 22041191

173. HMR_0225
   palmitolate [extracellular] => palmitolate [cytosol]
   Genes: ENSFCAG00000002749 or ENSFCAG00000005841 or ENSFCAG00000006032 or ENSFCAG00000006544 or ENSFCAG00000007509 or ENSFCAG00000009168 or ENSFCAG00000024250 or ENSFCAG00000024268 or ENSFCAG00000026257 or ENSFCAG00000028555 or ENSFCAG00000032028 or ENSFCAG00000033501 or ENSFCAG00000036330 or ENSFCAG00000038635
   Evidence: PMID 12856180, 12883891, 11023036, 1554704, 18021224, 4553030, 793184, 8725559, 8781017, 12739169

174. HMR_0231
   ATP [cytosol] + H2O [cytosol] + palmitolate [cytosol] => ADP [cytosol] + H+ [cytosol] + palmitolate [extracellular] + Pi [cytosol]
   Genes: ENSFCAG00000004355
   Evidence: PMID 16858612

175. Transport of Octadecenoyl Coeznyme A into the Enterocytes (OCDEAFABP1tc)
   2 oleate [cytosol] <=> 2 oleate [endoplasmic reticulum]
   Genes: ENSFCAG00000024250
   Evidence: PMID 9555061, 9054409, 9082452

176. Palmitate Er Export (HDCAter)
   palmitate [endoplasmic reticulum] => palmitate [cytosol]

177. HMR_0224
   ATP [cytosol] + H2O [cytosol] + palmitate [cytosol] => ADP [cytosol] + H+ [cytosol] + palmitate [extracellular] + Pi [cytosol]
   Genes: ENSFCAG00000004355
   Evidence: PMID 16858612

178. HMR_0216
   palmitate [extracellular] => palmitate [cytosol]
   Genes: ENSFCAG00000002749 or ENSFCAG00000005841 or ENSFCAG00000006032 or ENSFCAG00000006544 or ENSFCAG00000007509 or ENSFCAG00000009168 or ENSFCAG00000024250 or ENSFCAG00000024268 or ENSFCAG00000026257 or ENSFCAG00000028555 or ENSFCAG00000032028 or ENSFCAG00000033501 or ENSFCAG00000036330 or ENSFCAG00000038635
   Evidence: PMID 12883891, 12856180, 11023036, 1554704, 18021224, 4553030, 793184, 8725559, 8781017, 12739169

179. ATP-Binding Cassette (ABC) Tcdb:3.A.1.203.3 (r2498)
   ATP [cytosol] + H2O [cytosol] + palmitate [cytosol] => ADP [cytosol] + H+ [cytosol] + palmitate [peroxisome] + Pi [cytosol]
   Genes: ENSFCAG00000004038
   Evidence: PMID 18619829

180. HMR_9678
   palmitate [peroxisome] => palmitate [cytosol]

181. HMR_8939, EC 6.2.1.-
   Na+ [extracellular] + palmitate [extracellular] => Na+ [cytosol] + palmitate [cytosol]
   Genes: ENSFCAG00000002749 or ENSFCAG00000005841 or ENSFCAG00000007509 or ENSFCAG00000009168

182. Transport of Hexadecanoate (PALFATPtc), EC 6.2.1.3
   ATP [cytosol] + CoA [cytosol] + palmitate [extracellular] => AMP [cytosol] + palmitoyl-CoA [cytosol] + PPi [cytosol]
   Genes: ENSFCAG00000005841
   Evidence: PMID 10518211, 20086080, 12856180

183. HMR_3011
   ATP [cytosol] + H2O [cytosol] + palmitoyl-CoA [cytosol] => ADP [cytosol] + H+ [cytosol] + palmitoyl-CoA [peroxisome] + Pi [cytosol]
   Genes: ENSFCAG00000004034 or ENSFCAG00000004035 or ENSFCAG00000004036 or ENSFCAG00000004037 or ENSFCAG00000004038 or ENSFCAG00000004039 or ENSFCAG00000004040 or ENSFCAG00000008614 or ENSFCAG00000033410 or ENSFCAG00000043991 or ENSFCAG00000048808 or ENSFCAG00000053741
   Evidence: PMID 18619829

184. Fatty Acid Intracellular Transport (PMTCOAtx)
   palmitoyl-CoA [cytosol] <=> palmitoyl-CoA [peroxisome]

185. Transport of Palmitoyl Coenzyme A (PMTCOAFABP1tc)
   2 palmitoyl-CoA [cytosol] <=> 2 palmitoyl-CoA [endoplasmic reticulum]
   Genes: ENSFCAG00000024250
   Evidence: PMID 9555061, 9054409, 9082452

186. ATP-Binding Cassette (ABC) Tcdb:3.A.1.203.3 (r2497)
   arachidonate [cytosol] + ATP [cytosol] + H2O [cytosol] => ADP [cytosol] + arachidonate [peroxisome] + H+ [cytosol] + Pi [cytosol]
   Genes: ENSFCAG00000004038
   Evidence: PMID 18619829

187. HMR_6214
   GSH [cytosol] + HCO3- [cytosol] + noradrenaline [extracellular] <=> GSH [extracellular] + HCO3- [extracellular] + noradrenaline [cytosol]
   Genes: ENSFCAG00000018596 and ENSFCAG00000022935
   Evidence: PMID 14579113

188. HMR_6215
   GSH [cytosol] + HCO3- [cytosol] + serotonin [extracellular] <=> GSH [extracellular] + HCO3- [extracellular] + serotonin [cytosol]
   Genes: ENSFCAG00000018596 and ENSFCAG00000022935
   Evidence: PMID 14579113

189. HMR_6219
   GSH [cytosol] + HCO3- [cytosol] + LTD4 [extracellular] <=> GSH [extracellular] + HCO3- [extracellular] + LTD4 [cytosol]
   Genes: ENSFCAG00000009599
   Evidence: PMID 11076394, 11076396, 14579113

190. HMR_6220
   20-hydroxy-arachidonate [cytosol] + GSH [extracellular] + HCO3- [extracellular] <=> 20-hydroxy-arachidonate [extracellular] + GSH [cytosol] + HCO3- [cytosol]
   Genes: ENSFCAG00000009599
   Evidence: PMID 11076394, 11076396, 14579113

191. HMR_6142
   20-hydroxy-arachidonate [cytosol] + glutathionyl-leukotriene C4 [extracellular] + HCO3- [extracellular] <=> 20-hydroxy-arachidonate [extracellular] + glutathionyl-leukotriene C4 [cytosol] + HCO3- [cytosol]
   Genes: ENSFCAG00000022935
   Evidence: PMID 14579113, 11076396

192. HMR_6143
   20-hydroxy-arachidonate [cytosol] + HCO3- [extracellular] + S-glutathionyl-2-4-dinitrobenzene [extracellular] <=> 20-hydroxy-arachidonate [extracellular] + HCO3- [cytosol] + S-glutathionyl-2-4-dinitrobenzene [cytosol]
   Genes: ENSFCAG00000022935
   Evidence: PMID 14579113, 11076396

193. HMR_6144
   20-hydroxy-arachidonate [cytosol] + HCO3- [extracellular] + S-glutathionyl-ethacrynic acid [extracellular] <=> 20-hydroxy-arachidonate [extracellular] + HCO3- [cytosol] + S-glutathionyl-ethacrynic acid [cytosol]
   Genes: ENSFCAG00000022935
   Evidence: PMID 14579113, 11076396

194. HMR_6252
   20-hydroxy-arachidonate [cytosol] <=> 20-hydroxy-arachidonate [extracellular]
   Evidence: PMID 12883891, 12856180, 11023036, 1554704, 18021224, 4553030, 793184, 8725559, 8781017, 12739169

195. HMR_1878
   HCO3- [cytosol] + taurocholate [extracellular] => HCO3- [extracellular] + taurocholate [cytosol]
   Genes: ENSFCAG00000000381 or ENSFCAG00000018596 or ENSFCAG00000022935

196. HMR_6112
   HCO3- [cytosol] + S-glutathionyl-2-4-dinitrobenzene [cytosol] + thyroxine [extracellular] <=> HCO3- [extracellular] + S-glutathionyl-2-4-dinitrobenzene [extracellular] + thyroxine [cytosol]
   Genes: ENSFCAG00000018596 and ENSFCAG00000022935
   Evidence: PMID 14579113, 11076396

197. HMR_6113
   HCO3- [cytosol] + S-glutathionyl-ethacrynic acid [cytosol] + thyroxine [extracellular] <=> HCO3- [extracellular] + S-glutathionyl-ethacrynic acid [extracellular] + thyroxine [cytosol]
   Genes: ENSFCAG00000018596 and ENSFCAG00000022935
   Evidence: PMID 14579113, 11076396

198. HMR_6115
   HCO3- [cytosol] + S-glutathionyl-2-4-dinitrobenzene [cytosol] + triiodothyronine [extracellular] <=> HCO3- [extracellular] + S-glutathionyl-2-4-dinitrobenzene [extracellular] + triiodothyronine [cytosol]
   Genes: ENSFCAG00000018596 and ENSFCAG00000022935
   Evidence: PMID 14579113, 11076396

199. HMR_6116
   HCO3- [cytosol] + S-glutathionyl-ethacrynic acid [cytosol] + triiodothyronine [extracellular] <=> HCO3- [extracellular] + S-glutathionyl-ethacrynic acid [extracellular] + triiodothyronine [cytosol]
   Genes: ENSFCAG00000018596 and ENSFCAG00000022935
   Evidence: PMID 14579113, 11076396

200. HMR_6118
   HCO3- [cytosol] + reverse triiodthyronine [extracellular] + S-glutathionyl-2-4-dinitrobenzene [cytosol] <=> HCO3- [extracellular] + reverse triiodthyronine [cytosol] + S-glutathionyl-2-4-dinitrobenzene [extracellular]
   Genes: ENSFCAG00000018596 and ENSFCAG00000022935
   Evidence: PMID 14579113, 11076396

201. HMR_6119
   HCO3- [cytosol] + reverse triiodthyronine [extracellular] + S-glutathionyl-ethacrynic acid [cytosol] <=> HCO3- [extracellular] + reverse triiodthyronine [cytosol] + S-glutathionyl-ethacrynic acid [extracellular]
   Genes: ENSFCAG00000018596 and ENSFCAG00000022935
   Evidence: PMID 14579113, 11076396

202. HMR_6121
   HCO3- [cytosol] + prostaglandin E2 [extracellular] + S-glutathionyl-2-4-dinitrobenzene [cytosol] <=> HCO3- [extracellular] + prostaglandin E2 [cytosol] + S-glutathionyl-2-4-dinitrobenzene [extracellular]
   Genes: ENSFCAG00000018596 and ENSFCAG00000022935
   Evidence: PMID 14579113, 11076396

203. HMR_6122
   HCO3- [cytosol] + prostaglandin E2 [extracellular] + S-glutathionyl-ethacrynic acid [cytosol] <=> HCO3- [extracellular] + prostaglandin E2 [cytosol] + S-glutathionyl-ethacrynic acid [extracellular]
   Genes: ENSFCAG00000018596 and ENSFCAG00000022935
   Evidence: PMID 14579113, 11076396

204. HMR_6126
   glutathionyl-leukotriene C4 [cytosol] + HCO3- [cytosol] + leukotriene C4 [extracellular] <=> glutathionyl-leukotriene C4 [extracellular] + HCO3- [extracellular] + leukotriene C4 [cytosol]
   Genes: ENSFCAG00000022935
   Evidence: PMID 14579113, 11076396

205. HMR_6130
   estrone 3-sulfate [extracellular] + glutathionyl-leukotriene C4 [cytosol] + HCO3- [cytosol] <=> estrone 3-sulfate [cytosol] + glutathionyl-leukotriene C4 [extracellular] + HCO3- [extracellular]
   Genes: ENSFCAG00000022935
   Evidence: PMID 14579113, 11076396

206. HMR_6131
   estrone 3-sulfate [extracellular] + HCO3- [cytosol] + S-glutathionyl-2-4-dinitrobenzene [cytosol] <=> estrone 3-sulfate [cytosol] + HCO3- [extracellular] + S-glutathionyl-2-4-dinitrobenzene [extracellular]
   Genes: ENSFCAG00000022935
   Evidence: PMID 14579113, 11076396

207. HMR_6132
   estrone 3-sulfate [extracellular] + HCO3- [cytosol] + S-glutathionyl-ethacrynic acid [cytosol] <=> estrone 3-sulfate [cytosol] + HCO3- [extracellular] + S-glutathionyl-ethacrynic acid [extracellular]
   Genes: ENSFCAG00000022935
   Evidence: PMID 14579113, 11076396

208. HMR 7944 (HMR_7944)
   estrone 3-sulfate [cytosol] <=> estrone 3-sulfate [endoplasmic reticulum]

209. Estrone-Sulphate Transport by ABCa11 (ESTROSABCCte)
   ATP [cytosol] + estrone 3-sulfate [cytosol] + H2O [cytosol] => ADP [cytosol] + estrone 3-sulfate [extracellular] + H+ [cytosol] + Pi [cytosol]
   Genes: ENSFCAG00000005280

210. HMR_6129
   estrone 3-sulfate [extracellular] + HCO3- [cytosol] => estrone 3-sulfate [cytosol] + HCO3- [extracellular]
   Genes: ENSFCAG00000000381 or ENSFCAG00000000973 or ENSFCAG00000003164 or ENSFCAG00000011940 or ENSFCAG00000018596 or ENSFCAG00000022935

211. HMR_6127
   HCO3- [cytosol] + leukotriene C4 [extracellular] + S-glutathionyl-2-4-dinitrobenzene [cytosol] <=> HCO3- [extracellular] + leukotriene C4 [cytosol] + S-glutathionyl-2-4-dinitrobenzene [extracellular]
   Genes: ENSFCAG00000022935
   Evidence: PMID 14579113, 11076396

212. HMR_6128
   HCO3- [cytosol] + leukotriene C4 [extracellular] + S-glutathionyl-ethacrynic acid [cytosol] <=> HCO3- [extracellular] + leukotriene C4 [cytosol] + S-glutathionyl-ethacrynic acid [extracellular]
   Genes: ENSFCAG00000022935
   Evidence: PMID 14579113, 11076396

213. HMR_6133
   dehydroepiandrosterone sulfate [extracellular] + glutathionyl-leukotriene C4 [cytosol] + HCO3- [cytosol] <=> dehydroepiandrosterone sulfate [cytosol] + glutathionyl-leukotriene C4 [extracellular] + HCO3- [extracellular]
   Genes: ENSFCAG00000022935
   Evidence: PMID 14579113, 11076396

214. HMR_6134
   dehydroepiandrosterone sulfate [extracellular] + HCO3- [cytosol] + S-glutathionyl-2-4-dinitrobenzene [cytosol] <=> dehydroepiandrosterone sulfate [cytosol] + HCO3- [extracellular] + S-glutathionyl-2-4-dinitrobenzene [extracellular]
   Genes: ENSFCAG00000022935
   Evidence: PMID 14579113, 11076396

215. HMR_6135
   dehydroepiandrosterone sulfate [extracellular] + HCO3- [cytosol] + S-glutathionyl-ethacrynic acid [cytosol] <=> dehydroepiandrosterone sulfate [cytosol] + HCO3- [extracellular] + S-glutathionyl-ethacrynic acid [extracellular]
   Genes: ENSFCAG00000022935
   Evidence: PMID 14579113, 11076396

216. HMR_7951
   dehydroepiandrosterone sulfate [cytosol] <=> dehydroepiandrosterone sulfate [endoplasmic reticulum]

217. Dhea Transport by ABCa11 (DHEASABCCte)
   ATP [cytosol] + dehydroepiandrosterone sulfate [cytosol] + H2O [cytosol] => ADP [cytosol] + dehydroepiandrosterone sulfate [extracellular] + H+ [cytosol] + Pi [cytosol]
   Genes: ENSFCAG00000005280

218. HMR_6249
   dehydroepiandrosterone sulfate [extracellular] => dehydroepiandrosterone sulfate [cytosol]
   Genes: ENSFCAG00000005280 or ENSFCAG00000011940
   Evidence: PMID 12883891, 12856180, 11023036, 1554704, 18021224, 4553030, 793184, 8725559, 8781017, 12739169

219. HMR_8847
   dehydroepiandrosterone sulfate [extracellular] + HCO3- [cytosol] => dehydroepiandrosterone sulfate [cytosol] + HCO3- [extracellular]
   Genes: ENSFCAG00000011940 or ENSFCAG00000018596 or ENSFCAG00000022935

220. HMR_6139
   glutathionyl-leukotriene C4 [cytosol] + HCO3- [cytosol] + LTD4 [extracellular] <=> glutathionyl-leukotriene C4 [extracellular] + HCO3- [extracellular] + LTD4 [cytosol]
   Genes: ENSFCAG00000022935
   Evidence: PMID 14579113, 11076396

221. HMR_6145
   glutathionyl-leukotriene C4 [cytosol] + HCO3- [cytosol] + thromboxane B2 [extracellular] <=> glutathionyl-leukotriene C4 [extracellular] + HCO3- [extracellular] + thromboxane B2 [cytosol]
   Genes: ENSFCAG00000022935
   Evidence: PMID 14579113, 11076396

222. HMR_6148
   glutathionyl-leukotriene C4 [cytosol] + HCO3- [cytosol] + leukotriene A4 [extracellular] <=> glutathionyl-leukotriene C4 [extracellular] + HCO3- [extracellular] + leukotriene A4 [cytosol]
   Genes: ENSFCAG00000022935
   Evidence: PMID 14579113, 11076396

223. HMR_6151
   glutathionyl-leukotriene C4 [cytosol] + HCO3- [cytosol] + leukotriene B4 [extracellular] <=> glutathionyl-leukotriene C4 [extracellular] + HCO3- [extracellular] + leukotriene B4 [cytosol]
   Genes: ENSFCAG00000022935
   Evidence: PMID 14579113, 11076396

224. HMR_6154
   glutathionyl-leukotriene C4 [cytosol] + HCO3- [cytosol] + leukotriene E4 [extracellular] <=> glutathionyl-leukotriene C4 [extracellular] + HCO3- [extracellular] + leukotriene E4 [cytosol]
   Genes: ENSFCAG00000022935
   Evidence: PMID 14579113, 11076396

225. HMR_6157
   glutathionyl-leukotriene C4 [cytosol] + HCO3- [cytosol] + leukotriene F4 [extracellular] <=> glutathionyl-leukotriene C4 [extracellular] + HCO3- [extracellular] + leukotriene F4 [cytosol]
   Genes: ENSFCAG00000022935
   Evidence: PMID 14579113, 11076396

226. HMR_6163
   glutathionyl-leukotriene C4 [cytosol] + HCO3- [cytosol] + prostaglandin A1 [extracellular] <=> glutathionyl-leukotriene C4 [extracellular] + HCO3- [extracellular] + prostaglandin A1 [cytosol]
   Genes: ENSFCAG00000022935
   Evidence: PMID 14579113, 11076396

227. HMR_6166
   glutathionyl-leukotriene C4 [cytosol] + HCO3- [cytosol] + prostaglandin A2 [extracellular] <=> glutathionyl-leukotriene C4 [extracellular] + HCO3- [extracellular] + prostaglandin A2 [cytosol]
   Genes: ENSFCAG00000022935
   Evidence: PMID 14579113, 11076396

228. HMR_6169
   glutathionyl-leukotriene C4 [cytosol] + HCO3- [cytosol] + prostaglandin B1 [extracellular] <=> glutathionyl-leukotriene C4 [extracellular] + HCO3- [extracellular] + prostaglandin B1 [cytosol]
   Genes: ENSFCAG00000022935
   Evidence: PMID 14579113, 11076396

229. HMR_6172
   glutathionyl-leukotriene C4 [cytosol] + HCO3- [cytosol] + prostaglandin B2 [extracellular] <=> glutathionyl-leukotriene C4 [extracellular] + HCO3- [extracellular] + prostaglandin B2 [cytosol]
   Genes: ENSFCAG00000022935
   Evidence: PMID 14579113, 11076396

230. HMR_6175
   glutathionyl-leukotriene C4 [cytosol] + HCO3- [cytosol] + prostaglandin C1 [extracellular] <=> glutathionyl-leukotriene C4 [extracellular] + HCO3- [extracellular] + prostaglandin C1 [cytosol]
   Genes: ENSFCAG00000022935
   Evidence: PMID 14579113, 11076396

231. HMR_6178
   glutathionyl-leukotriene C4 [cytosol] + HCO3- [cytosol] + prostaglandin C2 [extracellular] <=> glutathionyl-leukotriene C4 [extracellular] + HCO3- [extracellular] + prostaglandin C2 [cytosol]
   Genes: ENSFCAG00000022935
   Evidence: PMID 14579113, 11076396

232. HMR_6181
   glutathionyl-leukotriene C4 [cytosol] + HCO3- [cytosol] + prostaglandin D1 [extracellular] <=> glutathionyl-leukotriene C4 [extracellular] + HCO3- [extracellular] + prostaglandin D1 [cytosol]
   Genes: ENSFCAG00000022935
   Evidence: PMID 14579113, 11076396

233. HMR_6184
   glutathionyl-leukotriene C4 [cytosol] + HCO3- [cytosol] + prostaglandin D2 [extracellular] <=> glutathionyl-leukotriene C4 [extracellular] + HCO3- [extracellular] + prostaglandin D2 [cytosol]
   Genes: ENSFCAG00000022935
   Evidence: PMID 14579113, 11076396

234. HMR_6187
   glutathionyl-leukotriene C4 [cytosol] + HCO3- [cytosol] + prostaglandin D3 [extracellular] <=> glutathionyl-leukotriene C4 [extracellular] + HCO3- [extracellular] + prostaglandin D3 [cytosol]
   Genes: ENSFCAG00000022935
   Evidence: PMID 14579113, 11076396

235. HMR_6190
   glutathionyl-leukotriene C4 [cytosol] + HCO3- [cytosol] + prostaglandin E1 [extracellular] <=> glutathionyl-leukotriene C4 [extracellular] + HCO3- [extracellular] + prostaglandin E1 [cytosol]
   Genes: ENSFCAG00000022935
   Evidence: PMID 14579113, 11076396

236. HMR_6193
   glutathionyl-leukotriene C4 [cytosol] + HCO3- [cytosol] + prostaglandin E3 [extracellular] <=> glutathionyl-leukotriene C4 [extracellular] + HCO3- [extracellular] + prostaglandin E3 [cytosol]
   Genes: ENSFCAG00000022935
   Evidence: PMID 14579113, 11076396

237. HMR_6196
   glutathionyl-leukotriene C4 [cytosol] + HCO3- [cytosol] + prostaglandin F1alpha [extracellular] <=> glutathionyl-leukotriene C4 [extracellular] + HCO3- [extracellular] + prostaglandin F1alpha [cytosol]
   Genes: ENSFCAG00000022935
   Evidence: PMID 14579113, 11076396

238. HMR_6199
   glutathionyl-leukotriene C4 [cytosol] + HCO3- [cytosol] + prostaglandin F2alpha [extracellular] <=> glutathionyl-leukotriene C4 [extracellular] + HCO3- [extracellular] + prostaglandin F2alpha [cytosol]
   Genes: ENSFCAG00000022935
   Evidence: PMID 14579113, 11076396

239. HMR_6202
   glutathionyl-leukotriene C4 [cytosol] + HCO3- [cytosol] + prostaglandin F2beta [extracellular] <=> glutathionyl-leukotriene C4 [extracellular] + HCO3- [extracellular] + prostaglandin F2beta [cytosol]
   Genes: ENSFCAG00000022935
   Evidence: PMID 14579113, 11076396

240. HMR_6205
   glutathionyl-leukotriene C4 [cytosol] + HCO3- [cytosol] + prostaglandin G2 [extracellular] <=> glutathionyl-leukotriene C4 [extracellular] + HCO3- [extracellular] + prostaglandin G2 [cytosol]
   Genes: ENSFCAG00000022935
   Evidence: PMID 14579113, 11076396

241. HMR_6208
   glutathionyl-leukotriene C4 [cytosol] + HCO3- [cytosol] + prostaglandin H2 [extracellular] <=> glutathionyl-leukotriene C4 [extracellular] + HCO3- [extracellular] + prostaglandin H2 [cytosol]
   Genes: ENSFCAG00000022935
   Evidence: PMID 14579113, 11076396

242. HMR_6211
   glutathionyl-leukotriene C4 [cytosol] + HCO3- [cytosol] + prostaglandin I2 [extracellular] <=> glutathionyl-leukotriene C4 [extracellular] + HCO3- [extracellular] + prostaglandin I2 [cytosol]
   Genes: ENSFCAG00000022935
   Evidence: PMID 14579113, 11076396

243. HMR_6140
   HCO3- [cytosol] + LTD4 [extracellular] + S-glutathionyl-2-4-dinitrobenzene [cytosol] <=> HCO3- [extracellular] + LTD4 [cytosol] + S-glutathionyl-2-4-dinitrobenzene [extracellular]
   Genes: ENSFCAG00000022935
   Evidence: PMID 14579113, 11076396

244. HMR_6141
   HCO3- [cytosol] + LTD4 [extracellular] + S-glutathionyl-ethacrynic acid [cytosol] <=> HCO3- [extracellular] + LTD4 [cytosol] + S-glutathionyl-ethacrynic acid [extracellular]
   Genes: ENSFCAG00000022935
   Evidence: PMID 14579113, 11076396

245. HMR_6146
   HCO3- [cytosol] + S-glutathionyl-2-4-dinitrobenzene [cytosol] + thromboxane B2 [extracellular] <=> HCO3- [extracellular] + S-glutathionyl-2-4-dinitrobenzene [extracellular] + thromboxane B2 [cytosol]
   Genes: ENSFCAG00000022935
   Evidence: PMID 14579113, 11076396

246. HMR_6147
   HCO3- [cytosol] + S-glutathionyl-ethacrynic acid [cytosol] + thromboxane B2 [extracellular] <=> HCO3- [extracellular] + S-glutathionyl-ethacrynic acid [extracellular] + thromboxane B2 [cytosol]
   Genes: ENSFCAG00000022935
   Evidence: PMID 14579113, 11076396

247. HMR_6149
   HCO3- [cytosol] + leukotriene A4 [extracellular] + S-glutathionyl-2-4-dinitrobenzene [cytosol] <=> HCO3- [extracellular] + leukotriene A4 [cytosol] + S-glutathionyl-2-4-dinitrobenzene [extracellular]
   Genes: ENSFCAG00000022935
   Evidence: PMID 14579113, 11076396

248. HMR_6150
   HCO3- [cytosol] + leukotriene A4 [extracellular] + S-glutathionyl-ethacrynic acid [cytosol] <=> HCO3- [extracellular] + leukotriene A4 [cytosol] + S-glutathionyl-ethacrynic acid [extracellular]
   Genes: ENSFCAG00000022935
   Evidence: PMID 14579113, 11076396

249. HMR_6152
   HCO3- [cytosol] + leukotriene B4 [extracellular] + S-glutathionyl-2-4-dinitrobenzene [cytosol] <=> HCO3- [extracellular] + leukotriene B4 [cytosol] + S-glutathionyl-2-4-dinitrobenzene [extracellular]
   Genes: ENSFCAG00000022935
   Evidence: PMID 14579113, 11076396

250. HMR_6153
   HCO3- [cytosol] + leukotriene B4 [extracellular] + S-glutathionyl-ethacrynic acid [cytosol] <=> HCO3- [extracellular] + leukotriene B4 [cytosol] + S-glutathionyl-ethacrynic acid [extracellular]
   Genes: ENSFCAG00000022935
   Evidence: PMID 14579113, 11076396

251. HMR_6155
   HCO3- [cytosol] + leukotriene E4 [extracellular] + S-glutathionyl-2-4-dinitrobenzene [cytosol] <=> HCO3- [extracellular] + leukotriene E4 [cytosol] + S-glutathionyl-2-4-dinitrobenzene [extracellular]
   Genes: ENSFCAG00000022935
   Evidence: PMID 14579113, 11076396

252. HMR_6156
   HCO3- [cytosol] + leukotriene E4 [extracellular] + S-glutathionyl-ethacrynic acid [cytosol] <=> HCO3- [extracellular] + leukotriene E4 [cytosol] + S-glutathionyl-ethacrynic acid [extracellular]
   Genes: ENSFCAG00000022935
   Evidence: PMID 14579113, 11076396

253. HMR_6158
   HCO3- [cytosol] + leukotriene F4 [extracellular] + S-glutathionyl-2-4-dinitrobenzene [cytosol] <=> HCO3- [extracellular] + leukotriene F4 [cytosol] + S-glutathionyl-2-4-dinitrobenzene [extracellular]
   Genes: ENSFCAG00000022935
   Evidence: PMID 14579113, 11076396

254. HMR_6159
   HCO3- [cytosol] + leukotriene F4 [extracellular] + S-glutathionyl-ethacrynic acid [cytosol] <=> HCO3- [extracellular] + leukotriene F4 [cytosol] + S-glutathionyl-ethacrynic acid [extracellular]
   Genes: ENSFCAG00000022935
   Evidence: PMID 14579113, 11076396

255. HMR_6164
   HCO3- [cytosol] + prostaglandin A1 [extracellular] + S-glutathionyl-2-4-dinitrobenzene [cytosol] <=> HCO3- [extracellular] + prostaglandin A1 [cytosol] + S-glutathionyl-2-4-dinitrobenzene [extracellular]
   Genes: ENSFCAG00000022935
   Evidence: PMID 14579113, 11076396

256. HMR_6165
   HCO3- [cytosol] + prostaglandin A1 [extracellular] + S-glutathionyl-ethacrynic acid [cytosol] <=> HCO3- [extracellular] + prostaglandin A1 [cytosol] + S-glutathionyl-ethacrynic acid [extracellular]
   Genes: ENSFCAG00000022935
   Evidence: PMID 14579113, 11076396

257. HMR_6167
   HCO3- [cytosol] + prostaglandin A2 [extracellular] + S-glutathionyl-2-4-dinitrobenzene [cytosol] <=> HCO3- [extracellular] + prostaglandin A2 [cytosol] + S-glutathionyl-2-4-dinitrobenzene [extracellular]
   Genes: ENSFCAG00000022935
   Evidence: PMID 14579113, 11076396

258. HMR_6168
   HCO3- [cytosol] + prostaglandin A2 [extracellular] + S-glutathionyl-ethacrynic acid [cytosol] <=> HCO3- [extracellular] + prostaglandin A2 [cytosol] + S-glutathionyl-ethacrynic acid [extracellular]
   Genes: ENSFCAG00000022935
   Evidence: PMID 14579113, 11076396

259. HMR_6170
   HCO3- [cytosol] + prostaglandin B1 [extracellular] + S-glutathionyl-2-4-dinitrobenzene [cytosol] <=> HCO3- [extracellular] + prostaglandin B1 [cytosol] + S-glutathionyl-2-4-dinitrobenzene [extracellular]
   Genes: ENSFCAG00000022935
   Evidence: PMID 14579113, 11076396

260. HMR_6171
   HCO3- [cytosol] + prostaglandin B1 [extracellular] + S-glutathionyl-ethacrynic acid [cytosol] <=> HCO3- [extracellular] + prostaglandin B1 [cytosol] + S-glutathionyl-ethacrynic acid [extracellular]
   Genes: ENSFCAG00000022935
   Evidence: PMID 14579113, 11076396

261. HMR_6173
   HCO3- [cytosol] + prostaglandin B2 [extracellular] + S-glutathionyl-2-4-dinitrobenzene [cytosol] <=> HCO3- [extracellular] + prostaglandin B2 [cytosol] + S-glutathionyl-2-4-dinitrobenzene [extracellular]
   Genes: ENSFCAG00000022935
   Evidence: PMID 14579113, 11076396

262. HMR_6174
   HCO3- [cytosol] + prostaglandin B2 [extracellular] + S-glutathionyl-ethacrynic acid [cytosol] <=> HCO3- [extracellular] + prostaglandin B2 [cytosol] + S-glutathionyl-ethacrynic acid [extracellular]
   Genes: ENSFCAG00000022935
   Evidence: PMID 14579113, 11076396

263. HMR_6176
   HCO3- [cytosol] + prostaglandin C1 [extracellular] + S-glutathionyl-2-4-dinitrobenzene [cytosol] <=> HCO3- [extracellular] + prostaglandin C1 [cytosol] + S-glutathionyl-2-4-dinitrobenzene [extracellular]
   Genes: ENSFCAG00000022935
   Evidence: PMID 14579113, 11076396

264. HMR_6177
   HCO3- [cytosol] + prostaglandin C1 [extracellular] + S-glutathionyl-ethacrynic acid [cytosol] <=> HCO3- [extracellular] + prostaglandin C1 [cytosol] + S-glutathionyl-ethacrynic acid [extracellular]
   Genes: ENSFCAG00000022935
   Evidence: PMID 14579113, 11076396

265. HMR_6179
   HCO3- [cytosol] + prostaglandin C2 [extracellular] + S-glutathionyl-2-4-dinitrobenzene [cytosol] <=> HCO3- [extracellular] + prostaglandin C2 [cytosol] + S-glutathionyl-2-4-dinitrobenzene [extracellular]
   Genes: ENSFCAG00000022935
   Evidence: PMID 14579113, 11076396

266. HMR_6180
   HCO3- [cytosol] + prostaglandin C2 [extracellular] + S-glutathionyl-ethacrynic acid [cytosol] <=> HCO3- [extracellular] + prostaglandin C2 [cytosol] + S-glutathionyl-ethacrynic acid [extracellular]
   Genes: ENSFCAG00000022935
   Evidence: PMID 14579113, 11076396

267. HMR_6182
   HCO3- [cytosol] + prostaglandin D1 [extracellular] + S-glutathionyl-2-4-dinitrobenzene [cytosol] <=> HCO3- [extracellular] + prostaglandin D1 [cytosol] + S-glutathionyl-2-4-dinitrobenzene [extracellular]
   Genes: ENSFCAG00000022935
   Evidence: PMID 14579113, 11076396

268. HMR_6183
   HCO3- [cytosol] + prostaglandin D1 [extracellular] + S-glutathionyl-ethacrynic acid [cytosol] <=> HCO3- [extracellular] + prostaglandin D1 [cytosol] + S-glutathionyl-ethacrynic acid [extracellular]
   Genes: ENSFCAG00000022935
   Evidence: PMID 14579113, 11076396

269. HMR_6185
   HCO3- [cytosol] + prostaglandin D2 [extracellular] + S-glutathionyl-2-4-dinitrobenzene [cytosol] <=> HCO3- [extracellular] + prostaglandin D2 [cytosol] + S-glutathionyl-2-4-dinitrobenzene [extracellular]
   Genes: ENSFCAG00000022935
   Evidence: PMID 14579113, 11076396

270. HMR_6186
   HCO3- [cytosol] + prostaglandin D2 [extracellular] + S-glutathionyl-ethacrynic acid [cytosol] <=> HCO3- [extracellular] + prostaglandin D2 [cytosol] + S-glutathionyl-ethacrynic acid [extracellular]
   Genes: ENSFCAG00000022935
   Evidence: PMID 14579113, 11076396

271. HMR_6188
   HCO3- [cytosol] + prostaglandin D3 [extracellular] + S-glutathionyl-2-4-dinitrobenzene [cytosol] <=> HCO3- [extracellular] + prostaglandin D3 [cytosol] + S-glutathionyl-2-4-dinitrobenzene [extracellular]
   Genes: ENSFCAG00000022935
   Evidence: PMID 14579113, 11076396

272. HMR_6189
   HCO3- [cytosol] + prostaglandin D3 [extracellular] + S-glutathionyl-ethacrynic acid [cytosol] <=> HCO3- [extracellular] + prostaglandin D3 [cytosol] + S-glutathionyl-ethacrynic acid [extracellular]
   Genes: ENSFCAG00000022935
   Evidence: PMID 14579113, 11076396

273. HMR_6191
   HCO3- [cytosol] + prostaglandin E1 [extracellular] + S-glutathionyl-2-4-dinitrobenzene [cytosol] <=> HCO3- [extracellular] + prostaglandin E1 [cytosol] + S-glutathionyl-2-4-dinitrobenzene [extracellular]
   Genes: ENSFCAG00000022935
   Evidence: PMID 14579113, 11076396

274. HMR_6192
   HCO3- [cytosol] + prostaglandin E1 [extracellular] + S-glutathionyl-ethacrynic acid [cytosol] <=> HCO3- [extracellular] + prostaglandin E1 [cytosol] + S-glutathionyl-ethacrynic acid [extracellular]
   Genes: ENSFCAG00000022935
   Evidence: PMID 14579113, 11076396

275. HMR_6194
   HCO3- [cytosol] + prostaglandin E3 [extracellular] + S-glutathionyl-2-4-dinitrobenzene [cytosol] <=> HCO3- [extracellular] + prostaglandin E3 [cytosol] + S-glutathionyl-2-4-dinitrobenzene [extracellular]
   Genes: ENSFCAG00000022935
   Evidence: PMID 14579113, 11076396

276. HMR_6195
   HCO3- [cytosol] + prostaglandin E3 [extracellular] + S-glutathionyl-ethacrynic acid [cytosol] <=> HCO3- [extracellular] + prostaglandin E3 [cytosol] + S-glutathionyl-ethacrynic acid [extracellular]
   Genes: ENSFCAG00000022935
   Evidence: PMID 14579113, 11076396

277. HMR_6197
   HCO3- [cytosol] + prostaglandin F1alpha [extracellular] + S-glutathionyl-2-4-dinitrobenzene [cytosol] <=> HCO3- [extracellular] + prostaglandin F1alpha [cytosol] + S-glutathionyl-2-4-dinitrobenzene [extracellular]
   Genes: ENSFCAG00000022935
   Evidence: PMID 14579113, 11076396

278. HMR_6198
   HCO3- [cytosol] + prostaglandin F1alpha [extracellular] + S-glutathionyl-ethacrynic acid [cytosol] <=> HCO3- [extracellular] + prostaglandin F1alpha [cytosol] + S-glutathionyl-ethacrynic acid [extracellular]
   Genes: ENSFCAG00000022935
   Evidence: PMID 14579113, 11076396

279. HMR_6200
   HCO3- [cytosol] + prostaglandin F2alpha [extracellular] + S-glutathionyl-2-4-dinitrobenzene [cytosol] <=> HCO3- [extracellular] + prostaglandin F2alpha [cytosol] + S-glutathionyl-2-4-dinitrobenzene [extracellular]
   Genes: ENSFCAG00000022935
   Evidence: PMID 14579113, 11076396

280. HMR_6201
   HCO3- [cytosol] + prostaglandin F2alpha [extracellular] + S-glutathionyl-ethacrynic acid [cytosol] <=> HCO3- [extracellular] + prostaglandin F2alpha [cytosol] + S-glutathionyl-ethacrynic acid [extracellular]
   Genes: ENSFCAG00000022935
   Evidence: PMID 14579113, 11076396

281. HMR_6203
   HCO3- [cytosol] + prostaglandin F2beta [extracellular] + S-glutathionyl-2-4-dinitrobenzene [cytosol] <=> HCO3- [extracellular] + prostaglandin F2beta [cytosol] + S-glutathionyl-2-4-dinitrobenzene [extracellular]
   Genes: ENSFCAG00000022935
   Evidence: PMID 14579113, 11076396